# Valine, leucine and isoleucine degradation - Paraburkholderia xenovorans LB400
KEGG pathway bxe00280
Organism: Paraburkholderia xenovorans LB400 (Prokaryotes > Bacteria > Betaproteobacteria > Paraburkholderia)
The steps and any description are KEGG's general ones. This genome's genes are matched to them by orthology.
Class: Metabolism > Amino acid metabolism

## Leucine degradation, leucine => acetoacetate + acetyl-CoA (module M00036, partly present)
1. L-Leucine <=> 4-Methyl-2-oxopentanoate. L-Leucine + 2-Oxoglutarate <=> 4-Methyl-2-oxopentanoate + L-Glutamate (R01090, EC 2.6.1.42). Catalysed by branched-chain amino acid aminotransferase: Bxe_A0686, Bxe_B0360.
2. 4-Methyl-2-oxopentanoate + Enzyme N6-(lipoyl)lysine => [Dihydrolipoyllysine-residue (2-methylpropanoyl)transferase] S-(3-methylbutanoyl)dihydrolipoyllysine. Reaction R07601 then R07602. No gene is listed for this step.
3. [Dihydrolipoyllysine-residue (2-methylpropanoyl)transferase] S-(3-methylbutanoyl)dihydrolipoyllysine => 3-Methylbutanoyl-CoA + Enzyme N6-(dihydrolipoyl)lysine. Reaction R04097. No gene is listed for this step.
4. Enzyme N6-(dihydrolipoyl)lysine => Enzyme N6-(lipoyl)lysine. Enzyme N6-(dihydrolipoyl)lysine + NAD+ <=> Enzyme N6-(lipoyl)lysine + NADH + H+ (R07618, EC 1.8.1.4). Catalysed by dihydrolipoyl dehydrogenase: Bxe_A1543, Bxe_A2810, Bxe_B0582, Bxe_C0853.
5. From the product of step 3: 3-Methylbutanoyl-CoA => 3-Methylcrotonyl-CoA. 3-Methylbutanoyl-CoA + FAD <=> 3-Methylcrotonyl-CoA + FADH2 (R04095, EC 1.3.8.4, 1.3.8.7). Catalysed by acyl-CoA dehydrogenase: Bxe_A2526, Bxe_A2768, Bxe_A3188, Bxe_B0278, Bxe_B2584, Bxe_B2724, Bxe_B2736, Bxe_C0208, Bxe_C0426, Bxe_C0604, Bxe_C0617, Bxe_C0655, Bxe_C0852; isovaleryl-CoA dehydrogenase: Bxe_B0960.
6. 3-Methylcrotonyl-CoA => 3-Methylglutaconyl-CoA. ATP + 3-Methylcrotonyl-CoA + HCO3- <=> ADP + Orthophosphate + 3-Methylglutaconyl-CoA (R04138, EC 6.4.1.4). Catalysed by 3-methylcrotonyl-CoA carboxylase alpha subunit: Bxe_A2760, Bxe_B0963; 3-methylcrotonyl-CoA carboxylase beta subunit: Bxe_A2761, Bxe_B0961.
7. 3-Methylglutaconyl-CoA <=> (S)-3-Hydroxy-3-methylglutaryl-CoA. (S)-3-Hydroxy-3-methylglutaryl-CoA <=> 3-Methylglutaconyl-CoA + H2O (R02085, EC 4.2.1.18). Catalysed by methylglutaconyl-CoA hydratase: Bxe_B0962, Bxe_C0889.
8. (S)-3-Hydroxy-3-methylglutaryl-CoA => Acetoacetate. (S)-3-Hydroxy-3-methylglutaryl-CoA <=> Acetyl-CoA + Acetoacetate (R01360, EC 4.1.3.4). Catalysed by hydroxymethylglutaryl-CoA lyase: Bxe_A2729, Bxe_A4270.

## Further reactions
- L-Leucine <=> 4-Methyl-2-oxopentanoate. L-Leucine + H2O + NAD+ <=> 4-Methyl-2-oxopentanoate + Ammonia + NADH + H+ (R01088, EC 1.4.1.9). Catalysed by leucine dehydrogenase: Bxe_A2689.
- (S)-2-Methylbutanoyl-CoA => 2-Methylbut-2-enoyl-CoA. (S)-2-Methylbutanoyl-CoA + Acceptor <=> 2-Methylbut-2-enoyl-CoA + Reduced acceptor (R03172, EC 1.3.8.1, 1.3.8.7). Catalysed by butyryl-CoA dehydrogenase: Bxe_A4257; acyl-CoA dehydrogenase: Bxe_A2526, Bxe_A2768, Bxe_A3188, Bxe_B0278, Bxe_B2584, Bxe_B2724, Bxe_B2736, Bxe_C0208, Bxe_C0426, Bxe_C0604, Bxe_C0617, Bxe_C0655, Bxe_C0852.
- 2-Methylbut-2-enoyl-CoA => (2S,3S)-3-Hydroxy-2-methylbutanoyl-CoA. (2S,3S)-3-Hydroxy-2-methylbutanoyl-CoA <=> 2-Methylbut-2-enoyl-CoA + H2O (R04204, EC 4.2.1.17). Catalysed by enoyl-CoA hydratase: Bxe_A0471; 3-hydroxyacyl-CoA dehydrogenase / enoyl-CoA hydratase / 3-hydroxybutyryl-CoA epimerase: Bxe_C0280.
- (2S,3S)-3-Hydroxy-2-methylbutanoyl-CoA <=> 2-Methylacetoacetyl-CoA. (2S,3S)-3-Hydroxy-2-methylbutanoyl-CoA + NAD+ <=> 2-Methylacetoacetyl-CoA + NADH + H+ (R04203, EC 1.1.1.35). Catalysed by 3-hydroxyacyl-CoA dehydrogenase / enoyl-CoA hydratase / 3-hydroxybutyryl-CoA epimerase: Bxe_C0280.
- 2-Methylacetoacetyl-CoA => Propanoyl-CoA + Acetyl-CoA. Propanoyl-CoA + Acetyl-CoA <=> CoA + 2-Methylacetoacetyl-CoA (R00927, EC 2.3.1.16). Catalysed by acetyl-CoA acyltransferase: Bxe_A2273, Bxe_A4036, Bxe_C0597.
- Acetyl-CoA <=> Acetoacetyl-CoA. 2 Acetyl-CoA <=> CoA + Acetoacetyl-CoA (R00238, EC 2.3.1.16, 2.3.1.9). Catalysed by acetyl-CoA C-acetyltransferase: Bxe_A2273, Bxe_A2335, Bxe_A2342, Bxe_A2763, Bxe_A2777, Bxe_A4255, Bxe_B0377, Bxe_B0739, Bxe_C0281, Bxe_C0332, Bxe_C0574, Bxe_C0915; acetyl-CoA acyltransferase: Bxe_A2273, Bxe_A4036, Bxe_C0597.
- 2-Methylpropanoyl-CoA => 2-Methylprop-2-enoyl-CoA. 2-Methylpropanoyl-CoA + Acceptor <=> 2-Methylprop-2-enoyl-CoA + Reduced acceptor (R02661, EC 1.3.8.1, 1.3.8.7). Catalysed by butyryl-CoA dehydrogenase: Bxe_A4257; acyl-CoA dehydrogenase: Bxe_A2526, Bxe_A2768, Bxe_A3188, Bxe_B0278, Bxe_B2584, Bxe_B2724, Bxe_B2736, Bxe_C0208, Bxe_C0426, Bxe_C0604, Bxe_C0617, Bxe_C0655, Bxe_C0852.
- 2-Methylprop-2-enoyl-CoA => (S)-3-Hydroxyisobutyryl-CoA. 2-Methylprop-2-enoyl-CoA + H2O <=> (S)-3-Hydroxyisobutyryl-CoA (R04224, EC 4.2.1.17). Catalysed by enoyl-CoA hydratase: Bxe_A0471; 3-hydroxyacyl-CoA dehydrogenase / enoyl-CoA hydratase / 3-hydroxybutyryl-CoA epimerase: Bxe_C0280.
- (S)-3-Hydroxyisobutyrate <=> (S)-Methylmalonate semialdehyde. (S)-3-Hydroxyisobutyrate + NAD+ <=> (S)-Methylmalonate semialdehyde + NADH + H+ (R05066, EC 1.1.1.31). Catalysed by 3-hydroxyisobutyrate dehydrogenase: Bxe_A1115, Bxe_A3575, Bxe_B0978, Bxe_B1087, Bxe_B2130, Bxe_C0245.
- (S)-Methylmalonate semialdehyde => Methylmalonate. (S)-Methylmalonate semialdehyde + NAD+ + H2O <=> Methylmalonate + NADH + H+ (R03869, EC 1.2.1.3). Catalysed by aldehyde dehydrogenase (NAD+): Bxe_A1944, Bxe_A3401, Bxe_A3599, Bxe_B0975, Bxe_B1400, Bxe_B1492, Bxe_B2149, Bxe_B2260, Bxe_B2718, Bxe_C0773, Bxe_C1274.
- 3-Methylcrotonyl-CoA <=> 3-Hydroxyisovaleryl-CoA. 3-Hydroxyisovaleryl-CoA <=> 3-Methylcrotonyl-CoA + H2O (R04137, EC 4.2.1.17). Catalysed by enoyl-CoA hydratase: Bxe_A0471; 3-hydroxyacyl-CoA dehydrogenase / enoyl-CoA hydratase / 3-hydroxybutyryl-CoA epimerase: Bxe_C0280.
- Acetoacetate <=> Acetoacetyl-CoA. Succinyl-CoA + Acetoacetate <=> Succinate + Acetoacetyl-CoA (R00410, EC 2.8.3.5). Catalysed by 3-oxoacid CoA-transferase subunit A: Bxe_A1366, Bxe_C0572; 3-oxoacid CoA-transferase subunit B: Bxe_A1367, Bxe_C0573.
- L-Valine <=> 3-Methyl-2-oxobutanoic acid. L-Valine + 2-Oxoglutarate <=> 3-Methyl-2-oxobutanoic acid + L-Glutamate (R01214, EC 2.6.1.42). Catalysed by branched-chain amino acid aminotransferase: Bxe_A0686, Bxe_B0360.
- L-Valine <=> 3-Methyl-2-oxobutanoic acid. L-Valine + H2O + NAD+ <=> 3-Methyl-2-oxobutanoic acid + Ammonia + NADH + H+ (R01434, EC 1.4.1.9). Catalysed by leucine dehydrogenase: Bxe_A2689.
- 2-Methyl-3-oxopropanoate => Propanoyl-CoA. 2-Methyl-3-oxopropanoate + CoA + NAD+ <=> Propanoyl-CoA + CO2 + NADH + H+ (R00922, EC 1.2.1.27). Catalysed by malonate-semialdehyde dehydrogenase (acetylating) / methylmalonate-semialdehyde dehydrogenase: Bxe_A0015, Bxe_A3576, Bxe_B1086, Bxe_B2023, Bxe_C0244.
- L-Isoleucine <=> (S)-3-Methyl-2-oxopentanoic acid. L-Isoleucine + 2-Oxoglutarate <=> (S)-3-Methyl-2-oxopentanoic acid + L-Glutamate (R02199, EC 2.6.1.42). Catalysed by branched-chain amino acid aminotransferase: Bxe_A0686, Bxe_B0360.
- L-3-Aminoisobutanoate <=> (S)-Methylmalonate semialdehyde. L-Alanine + (S)-Methylmalonate semialdehyde <=> Pyruvate + L-3-Aminoisobutanoate (R04187, EC 2.6.1.18). Catalysed by beta-alanine--pyruvate transaminase: Bxe_B0670.

## Compounds on the reference map, across all species
Acetyl-CoA; Thiamin diphosphate; Succinyl-CoA; Propanoyl-CoA; L-Leucine; 3-Methyl-2-oxobutanoic acid; Acetoacetate; L-Valine; 4-Methyl-2-oxopentanoate; Acetoacetyl-CoA; 2-Methyl-3-oxopropanoate; (S)-3-Hydroxy-3-methylglutaryl-CoA; L-Isoleucine; 2-Methylpropanoyl-CoA; (S)-3-Methyl-2-oxopentanoic acid; (S)-Methylmalonyl-CoA; (R)-3-Amino-2-methylpropanoate; (R)-Methylmalonyl-CoA; Methylmalonate; 3-Methylbutanoyl-CoA; 3-Methylcrotonyl-CoA; 3-Methylglutaconyl-CoA; L-3-Aminoisobutanoate; 2-Methylacetoacetyl-CoA; 2-Methylbut-2-enoyl-CoA; 2-Methylprop-2-enoyl-CoA; (2S,3S)-3-Hydroxy-2-methylbutanoyl-CoA; Branched chain fatty acid; 3-Hydroxyisovaleryl-CoA; (S)-3-Hydroxyisobutyryl-CoA; (S)-3-Hydroxyisobutyrate; (S)-Methylmalonate semialdehyde; Enzyme N6-(lipoyl)lysine; Enzyme N6-(dihydrolipoyl)lysine; 3-Methyl-1-hydroxybutyl-ThPP; [Dihydrolipoyllysine-residue (2-methylpropanoyl)transferase] S-(3-methylbutanoyl)dihydrolipoyllysine; 2-Methyl-1-hydroxypropyl-ThPP; [Dihydrolipoyllysine-residue (2-methylpropanoyl)transferase] S-(2-methylpropanoyl)dihydrolipoyllysine; 2-Methyl-1-hydroxybutyl-ThPP; [Dihydrolipoyllysine-residue (2-methylpropanoyl)transferase] S-(2-methylbutanoyl)dihydrolipoyllysine; (S)-2-Methylbutanoyl-CoA; 3-Hydroxyisovalerate

## Related pathways
- Citrate cycle (TCA cycle); Pyrimidine metabolism; Valine, leucine and isoleucine biosynthesis; Propanoate metabolism; Terpenoid backbone biosynthesis
